# Cell wall organisation > hemicellulose > xylan > biosynthesis > glucuronosyltransferase activities > glucuronosyltransferase (GUX)

Organism: Erigeron canadensis
Source: MapMan bin assignment (PLAZA 5.0)

Genes assigned to this bin (5):
ECA232G1363, ECA236G3606, ECA246G0059, ECA246G2398, ECA246G3686

Identifier: 21.2.2.1.2.1
Parent bin: Cell wall organisation > hemicellulose > xylan > biosynthesis > glucuronosyltransferase activities
